L-methionine biosynthesis via de novo pathway in Clostridium saccharoperbutylacetonicum N1-4(HMT)

Class: Amino-acid biosynthesis. Proteins placed by automatic annotation (unreviewed entries).

Sub-pathway: L-homoserine from L-aspartate
Step 1 of 3: aspartate kinase (EC 2.7.2.4). Genes: dapG (Cspa_c13490, M1MJW7), Cspa_c44340 (M1N405)
  L-aspartate + ATP = 4-phospho-L-aspartate + ADP [RHEA:23776]
Step 2 of 3: aspartate-semialdehyde dehydrogenase (EC 1.2.1.11). Genes: asd1 (Cspa_c33910, M1N0T2)
  L-aspartate 4-semialdehyde + phosphate + NADP(+) = 4-phospho-L-aspartate + NADPH + H(+) [RHEA:24284]
Step 3 of 3: homoserine dehydrogenase (EC 1.1.1.3). Genes: hom (Cspa_c25970, M1MY83)
  L-homoserine + NADP(+) = L-aspartate 4-semialdehyde + NADPH + H(+) [RHEA:15761]

Sub-pathway: L-methionine from L-homocysteine (MetH route)
Step 1 of 1: methionine synthase (EC 2.1.1.13). Genes: metH2 (Cspa_c16100, M1LR44), metH3 (Cspa_c24010, M1MN62)
  (6S)-5-methyl-5,6,7,8-tetrahydrofolate + L-homocysteine = (6S)-5,6,7,8-tetrahydrofolate + L-methionine [RHEA:11172]

Sub-pathway: O-acetyl-L-homoserine from L-homoserine
Step 1 of 1: homoserine O-acetyltransferase (EC 2.3.1.31). Genes: metA (Cspa_c14800, M1LQW4)
  L-homoserine + acetyl-CoA = O-acetyl-L-homoserine + CoA [RHEA:13701]
